One subsystem of AGORA2 Anaerostipes hadrus ERR1022288, a genome-scale metabolic model of Anaerostipes hadrus ERR1022288, version 2.01: 3 reactions and 5 genes.

1. AMP,sulfite:(FAD) oxidoreductase, EC 1.8.99.2
   AMP + Flavin adenine dinucleotide oxidized + 2 proton + Sulfite ⇌ 5-adenylyl sulfate(2-) + Flavin adenine dinucleotide reduced  (cytosol)
   Genes: ERR1022288.contigs.RAST.CDS.174 and ERR1022288.contigs.RAST.CDS.175
   MetaNetX MNXR85785

2. Sulfate adenyltransferase, EC 2.7.7.4
   ATP + GTP + Water + sulfate → 5-adenylyl sulfate(2-) + GDP + hydrogenphosphate + Diphosphate  (cytosol)
   Genes: ERR1022288.contigs.RAST.CDS.172 and ERR1022288.contigs.RAST.CDS.173
   MetaNetX MNXR69878

3. Thioredoxin reductase (EC 1.8.1.9)
   proton + Nicotinamide adenine dinucleotide phosphate - reduced + Oxidized thioredoxin ⇌ Nicotinamide adenine dinucleotide phosphate + Reduced thioredoxin  (cytosol)
   Genes: ERR1022288.contigs.RAST.CDS.124
   MetaNetX MNXR84310

Genes: ERR1022288.contigs.RAST.CDS.174, ERR1022288.contigs.RAST.CDS.175, ERR1022288.contigs.RAST.CDS.172, ERR1022288.contigs.RAST.CDS.173, ERR1022288.contigs.RAST.CDS.124

Subsystem: Sulfur metabolism